Bacteriochlorophyll biosynthesis in Glacieibacterium frigidum

Class: Porphyrin-containing compound metabolism. Proteins placed by automatic annotation (unreviewed entries).

Member: magnesium chelatase (EC 6.6.1.1). Genes: bchI (FMM06_16285, A0A552UAF3)
  protoporphyrin IX + Mg(2+) + ATP + H2O = Mg-protoporphyrin IX + ADP + phosphate + 3 H(+) [RHEA:13961]
Other members. Genes: bchZ (FMM06_16360, A0A552UAG5), bchY (FMM06_16355, A0A552UAG7)
